Hydrogen sulfide biosynthesis in Actinocorallia herbida

Class: Sulfur metabolism. Proteins placed by automatic annotation (unreviewed entries).

Sub-pathway: sulfite from sulfate
Step 2 of 3: adenylyl-sulfate kinase (EC 2.7.1.25). Genes: cysC (EDD29_0238, A0A3N1CNH6)
  adenosine 5'-phosphosulfate + ATP = 3'-phosphoadenylyl sulfate + ADP + H(+) [RHEA:24152]
